One subsystem of EMBL GEMs Aureimonas ureilytica NS365, a genome-scale metabolic model of Aureimonas ureilytica NS365: 6 reactions and 11 genes.
The model file names no subsystems; reactions are grouped by the subsystem or pathway that their identifiers have in BiGG, VMH, KEGG or MetaCyc, so a group may be only a fragment of its pathway.

- Acetate + ATP + CoA → Acetyl-CoA + AMP + Diphosphate in the cytosol. Acetyl-CoA synthetase (EC 6.2.1.1), encoded by WP_058599562.1 or WP_058602194.1.
- Reduced glutathione + D-Lactaldehyde + NAD+ ⇌ H+ + (R)-S-Lactoylglutathione + NADH in the cytosol. D-Lactaldehyde NAD+ oxidoreductase (glutathione-formylating), encoded by WP_058599516.1 or WP_058601356.1.
- D-Lactate + NAD+ ⇌ H+ + NADH + Pyruvate in the cytosol. D-lactate dehydrogenase (EC 1.1.1.28), encoded by WP_082684490.1.
- H+ + Oxaloacetate → CO2 + Pyruvate in the cytosol. Oxaloacetate decarboxylase (EC 4.1.1.3), encoded by WP_058598818.1 or WP_058600173.1.
- Acetaldehyde + H+ + NADH → Ethanol + NAD+ in the cytosol. Alcohol dehydrogenase  reverse rxn  acetaldehyde   ethanol (EC 1.1.1.71), encoded by WP_058598720.1 or WP_058599676.1 or WP_058601569.1.
- Ethanol + NAD+ ⇌ Acetaldehyde + H+ + NADH in the cytosol. Alcohol dehydrogenase (ethanol) (EC 1.1.1.71), encoded by WP_058598720.1 or WP_058599516.1 or WP_058599676.1 or WP_058601569.1 or WP_058601971.1.

Genes: WP_058599562.1, WP_058602194.1, WP_058598720.1, WP_058599676.1, WP_058601569.1, WP_058599516.1, WP_058601971.1, WP_058601356.1, WP_082684490.1, WP_058598818.1, WP_058600173.1

Subsystem: Pyruvate metabolism